Folate biosynthesis - Corynebacterium poyangense
KEGG pathway cpoy00790
Organism: Corynebacterium poyangense (Prokaryotes > Bacteria > Actinomycetota > Corynebacterium)
Derived from the reference map by orthology, which does not show that the pathway is active here.
Class: Metabolism > Metabolism of cofactors and vitamins

## Tetrahydrofolate biosynthesis, GTP => THF (module M00126, partly present)
Step 1: GTP => Formamidopyrimidine nucleoside triphosphate. GTP + H2O <=> Formamidopyrimidine nucleoside triphosphate (R00428, EC 3.5.4.16). Catalysed by GTP cyclohydrolase IA: folE (GP475_10710).
Step 2: Formamidopyrimidine nucleoside triphosphate => 2,5-Diaminopyrimidine nucleoside triphosphate. Formamidopyrimidine nucleoside triphosphate + H2O <=> 2,5-Diaminopyrimidine nucleoside triphosphate + Formate (R05046, EC 3.5.4.16). Catalysed by GTP cyclohydrolase IA: folE.
Step 3: 2,5-Diaminopyrimidine nucleoside triphosphate <=> 2,5-Diamino-6-(5'-triphosphoryl-3',4'-trihydroxy-2'-oxopentyl)-amino-4-oxopyrimidine (R05048, EC 3.5.4.16). Catalysed by GTP cyclohydrolase IA: folE.
Step 4: 2,5-Diamino-6-(5'-triphosphoryl-3',4'-trihydroxy-2'-oxopentyl)-amino-4-oxopyrimidine => 7,8-Dihydroneopterin 3'-triphosphate. 7,8-Dihydroneopterin 3'-triphosphate + H2O <=> 2,5-Diamino-6-(5'-triphosphoryl-3',4'-trihydroxy-2'-oxopentyl)-amino-4-oxopyrimidine (R04639, EC 3.5.4.16). Catalysed by GTP cyclohydrolase IA: folE.
Step 5: 7,8-Dihydroneopterin 3'-triphosphate => Dihydroneopterin phosphate. Reaction R04638. No gene is listed for this step.
Step 6: Dihydroneopterin phosphate => 7,8-Dihydroneopterin. Reaction R04621. No gene is listed for this step.
Step 7: 7,8-Dihydroneopterin => 6-(Hydroxymethyl)-7,8-dihydropterin. 7,8-Dihydroneopterin <=> Glycolaldehyde + 6-(Hydroxymethyl)-7,8-dihydropterin (R03504, EC 4.1.2.25). Catalysed by 7,8-dihydroneopterin aldolase/epimerase/oxygenase: folB (GP475_10700).
Step 8: 6-(Hydroxymethyl)-7,8-dihydropterin => 6-Hydroxymethyl-7,8-dihydropterin diphosphate. ATP + 6-(Hydroxymethyl)-7,8-dihydropterin <=> AMP + 6-Hydroxymethyl-7,8-dihydropterin diphosphate (R03503, EC 2.7.6.3). Catalysed by 2-amino-4-hydroxy-6-hydroxymethyldihydropteridine diphosphokinase: folK (GP475_10695).
Step 9: From the product of step 7: 6-(Hydroxymethyl)-7,8-dihydropterin => Dihydropteroate. 6-(Hydroxymethyl)-7,8-dihydropterin + 4-Aminobenzoate <=> Dihydropteroate + H2O (R03066, EC 2.5.1.15). Catalysed by dihydropteroate synthase: folP (GP475_10705), folP (GP475_04555).
Step 10: From the product of step 8: 6-Hydroxymethyl-7,8-dihydropterin diphosphate => Dihydropteroate. 6-Hydroxymethyl-7,8-dihydropterin diphosphate + 4-Aminobenzoate <=> Diphosphate + Dihydropteroate (R03067, EC 2.5.1.15). Catalysed by dihydropteroate synthase: folP.
Step 11: Dihydropteroate => Dihydrofolate. ATP + Dihydropteroate + L-Glutamate <=> ADP + Orthophosphate + Dihydrofolate (R02237, EC 6.3.2.12, 6.3.2.17). Catalysed by dihydrofolate synthase / folylpolyglutamate synthase: GP475_09160.
Step 12: Dihydrofolate <=> Tetrahydrofolate. Tetrahydrofolate + NAD+ <=> Dihydrofolate + NADH + H+ (R00936, EC 1.5.1.3). Catalysed by dihydrofolate reductase: GP475_03710. Alternatively: Tetrahydrofolate + NADP+ <=> Dihydrofolate + NADPH + H+ (R00939, EC 1.5.1.3). Catalysed by dihydrofolate reductase: GP475_03710.

## Further reactions
- GTP => 2,5-Diamino-6-(5-phospho-D-ribosylamino)pyrimidin-4(3H)-one. GTP + 4 H2O <=> Formate + 2,5-Diamino-6-(5-phospho-D-ribosylamino)pyrimidin-4(3H)-one + 2 Orthophosphate (R00425, EC 3.5.4.25). Catalysed by 3,4-dihydroxy 2-butanone 4-phosphate synthase / GTP cyclohydrolase II: GP475_06250.
- GTP => (8S)-3',8-Cyclo-7,8-dihydroguanosine 5'-triphosphate. GTP + S-Adenosyl-L-methionine + Reduced acceptor <=> (8S)-3',8-Cyclo-7,8-dihydroguanosine 5'-triphosphate + 5'-Deoxyadenosine + L-Methionine + Acceptor (R09394, EC 4.1.99.22). Catalysed by GTP 3',8-cyclase: moaA (GP475_04850).
- (8S)-3',8-Cyclo-7,8-dihydroguanosine 5'-triphosphate => Precursor Z. (8S)-3',8-Cyclo-7,8-dihydroguanosine 5'-triphosphate + H2O <=> Precursor Z + Diphosphate (R11372, EC 4.6.1.17). Catalysed by cyclic pyranopterin monophosphate synthase: moaC (GP475_04840).
- Adenylated molybdopterin => Molybdoenzyme molybdenum cofactor. Adenylated molybdopterin + Molybdate <=> Molybdoenzyme molybdenum cofactor + AMP + H2O (R09735, EC 2.10.1.1). Catalysed by molybdopterin molybdotransferase: GP475_01000, GP475_03895, GP475_04845.
- 7,8-Dihydroneopterin => 7,8-Dihydroxanthopterin. 7,8-Dihydroneopterin + Oxygen <=> 7,8-Dihydroxanthopterin + Formate + Glycolaldehyde (R11037, EC 1.13.11.81). Catalysed by 7,8-dihydroneopterin aldolase/epimerase/oxygenase: folB.
- 7,8-Dihydroneopterin <=> 7,8-Dihydromonapterin (R11073, EC 5.1.99.8). Catalysed by 7,8-dihydroneopterin aldolase/epimerase/oxygenase: folB.
- Dihydrofolate <=> Folate. Dihydrofolate + NAD+ <=> Folate + NADH + H+ (R02235, EC 1.5.1.3). Catalysed by dihydrofolate reductase: GP475_03710.
- Folate => Tetrahydrofolate. Tetrahydrofolate + 2 NAD+ <=> Folate + 2 NADH + 2 H+ (R00937, EC 1.5.1.3). Catalysed by dihydrofolate reductase: GP475_03710.
- Tetrahydrofolate <=> THF-L-glutamate. ATP + Tetrahydrofolate + L-Glutamate <=> ADP + Orthophosphate + THF-L-glutamate (R00942, EC 6.3.2.17). Catalysed by dihydrofolate synthase / folylpolyglutamate synthase: GP475_09160.
- Folate => Tetrahydrofolate. Tetrahydrofolate + 2 NADP+ <=> Folate + 2 NADPH + 2 H+ (R00940, EC 1.5.1.3). Catalysed by dihydrofolate reductase: GP475_03710.
- Dihydrofolate <=> Folate. Dihydrofolate + NADP+ <=> Folate + NADPH + H+ (R02236, EC 1.5.1.3). Catalysed by dihydrofolate reductase: GP475_03710.
- 7,8-Dihydrobiopterin => Tetrahydrobiopterin. Tetrahydrobiopterin + NADP+ <=> 7,8-Dihydrobiopterin + NADPH + H+ (R11765, EC 1.5.1.3). Catalysed by dihydrofolate reductase: GP475_03710.
- Chorismate => 4-Amino-4-deoxychorismate. Chorismate + L-Glutamine <=> 4-Amino-4-deoxychorismate + L-Glutamate (R01716, EC 2.6.1.85). Catalysed by para-aminobenzoate synthetase: GP475_10230.
- 4-Amino-4-deoxychorismate => 4-Aminobenzoate. 4-Amino-4-deoxychorismate <=> 4-Aminobenzoate + Pyruvate (R05553, EC 4.1.3.38). Catalysed by 4-amino-4-deoxychorismate lyase: GP475_10180.
- THF-polyglutamate <=> THF-polyglutamate. ATP + THF-polyglutamate(n) + L-Glutamate <=> ADP + Orthophosphate + THF-polyglutamate(n+1) (R04241, EC 6.3.2.17). Catalysed by dihydrofolate synthase / folylpolyglutamate synthase: GP475_09160.
